A KEGG organism pathway
Organism: Plesiomonas shigelloides (Prokaryotes > Bacteria > Enterobacteria > Plesiomonas)
Derived from the reference map by orthology, which does not show that the pathway is active here.
Only part of this genome's gene assignments is listed here.

[Genes]
* gapA (SAMEA2665130_2114): Glyceraldehyde-3-phosphate dehydrogenase A [K00134; EC 1.2.1.12]

The pathway described above: Pathogenic Escherichia coli infection - Plesiomonas shigelloides
KEGG pathway pshi05130
Class: Human Diseases > Infectious disease: bacterial

Enteropathogenic E. coli (EPEC) and enterohemorrhagic E. coli (EHEC) are closely related pathogenic strains of Escherichia coli. The hallmark of EPEC/EHEC infections is induction of attaching and effacing (A/E) lesions that damage intestinal epithelial cells. The capacity to form A/E lesions is encoded mainly by the locus of enterocyte effacement (LEE) pathogenicity island. Tir, Map, EspF, EspG are known LEE-encoded effector proteins secreted via the type III secretion system, which is also LEE-encoded, into the host cell. EPEC and EHEC Tir's link the extracellular bacterium to the cell cytoskeleton. Map and EspF are involved in mitochondrion membrane permeabilization. EspG interacts with tubulins and stimulates microtubule destabilization. LEE-encoded adhesin or intimin (Eae) is exported via the general secretory pathway to the periplasm, where it is inserted into the outer membrane. In addition to Tir, two potential host cell-carried intimin receptors, beta1 integrin (ITGB1) and nucleolin (NCL), have so far been identified. The distinguishing feature of EHEC is the elaboration of Shiga-like toxin (Stx). Stx cleaves ribosomal RNA, thereby disrupting protein synthesis and killing the intoxicated epithelial or endothelial cells.
